Lipopolysaccharide Biosynthesis / Recycling in Kordia jejudonensis SSK3 3
Subsystem of EMBL GEMs Kordia jejudonensis SSK3 3, a genome-scale metabolic model of Kordia jejudonensis SSK3 3. It holds 15 reactions and 13 genes.
The model file names no subsystems; reactions are grouped by the subsystem or pathway that their identifiers have in BiGG, VMH, KEGG or MetaCyc, so a group may be only a fragment of its pathway.

1. 3-deoxy -D-manno-octulosonic -acid 8-phosphate synthase (KDOPS), EC 2.5.1.55
   D-Arabinose 5-phosphate + H2O + Phosphoenolpyruvate => 3-Deoxy-D-manno-octulosonate 8-phosphate + Phosphate  (cytosol)
   Genes: WP_046757335.1

2. 3-deoxy-manno-octulosonate-8-phosphatase (KDOPP), EC 3.1.3.45
   H2O + 3-Deoxy-D-manno-octulosonate 8-phosphate => 3-Deoxy-D-manno-2-octulosonate + Phosphate  (cytosol)
   Genes: WP_046755516.1

3. 3-deoxy-manno-octulosonate cytidylyltransferase (KDOCT2), EC 2.7.7.38
   CTP + 3-Deoxy-D-manno-2-octulosonate => CMP-3-deoxy-D-manno-octulosonate + Diphosphate  (cytosol)
   Genes: WP_046757000.1

4. 3-deoxy-D-manno-octulosonic acid transferase (MOAT), EC 2.4.99.12
   CMP-3-deoxy-D-manno-octulosonate + 2,3,2'3'-Tetrakis(beta-hydroxymyristoyl)-D-glucosaminyl-1,6-beta-D-glucosamine 1,4'-bisphosphate => CMP + H+ + KDO-lipid IV(A)  (cytosol)
   Genes: WP_046755047.1

5. 3-deoxy-D-manno-octulosonic acid transferase (MOAT2), EC 2.4.99.13
   CMP-3-deoxy-D-manno-octulosonate + KDO-lipid IV(A) => CMP + H+ + KDO(2)-lipid IV(A)  (cytosol)
   Genes: WP_046755047.1

6. Endotoxin Synthesis (palmitoleoyl ACP) (EDTXS3)
   Cis-hexadec-9-enoyl-[acyl-carrier protein] (n-C16:1) + KDO(2)-lipid IV(A) => Acyl carrier protein + KDO(2)-lipid IV(A) with palmitoleoyl  (cytosol)
   Genes: WP_046756742.1

7. UDP-N-acetylglucosamine acyltransferase (UAGAAT), EC 2.3.1.129
   (R)-3-Hydroxytetradecanoyl-[acyl-carrier protein] + UDP-N-acetyl-D-glucosamine <=> Acyl carrier protein + UDP-3-O-(3-hydroxytetradecanoyl)-N-acetylglucosamine  (cytosol)
   Genes: WP_046756792.1 or (WP_007137004.1 and WP_046756792.1)

8. UDP-3-O-acetylglucosamine deacetylase (UHGADA), EC 3.5.1.108
   H2O + UDP-3-O-(3-hydroxytetradecanoyl)-N-acetylglucosamine => Acetate + UDP-3-O-(3-hydroxytetradecanoyl)-D-glucosamine  (cytosol)
   Genes: WP_046756791.1

9. UDP-3-O-(3-hydroxymyristoyl)glucosamine acyltransferase (U23GAAT), EC 2.3.1.191
   (R)-3-Hydroxytetradecanoyl-[acyl-carrier protein] + UDP-3-O-(3-hydroxytetradecanoyl)-D-glucosamine => Acyl carrier protein + H+ + UDP-2,3-bis(3-hydroxytetradecanoyl)glucosamine  (cytosol)
   Genes: WP_046756790.1

10. Lipid A disaccaride synthase (LPADSS), EC 2.4.1.182
   2,3-Bis(3-hydroxytetradecanoyl)-beta-D-glucosaminyl 1-phosphate + UDP-2,3-bis(3-hydroxytetradecanoyl)glucosamine => H+ + Lipid A Disaccharide + UDP  (cytosol)
   Genes: WP_046756535.1

11. Tetraacyldisaccharide 4'kinase (TDSK), EC 2.7.1.130
   ATP + Lipid A Disaccharide => ADP + H+ + 2,3,2'3'-Tetrakis(beta-hydroxymyristoyl)-D-glucosaminyl-1,6-beta-D-glucosamine 1,4'-bisphosphate  (cytosol)
   Genes: WP_046757346.1

12. UDP-sugar hydrolase (USHD), EC 3.6.1.54
   H2O + UDP-2,3-bis(3-hydroxytetradecanoyl)glucosamine => 2 H+ + 2,3-Bis(3-hydroxytetradecanoyl)-beta-D-glucosaminyl 1-phosphate + UMP  (cytosol)
   Genes: WP_046754995.1

13. Endotoxin Synthesis (myristoyl transferase) (EDTXS4)
   KDO(2)-lipid IV(A) with palmitoleoyl + Myristoyl-ACP (n-C14:0ACP) => Acyl carrier protein + Cold adapted KDO(2)-lipid (A)  (cytosol)

14. Lipid (cold) A transport via ABC system (periplasm) (LIPACabcpp)
   ATP [cytosol] + H2O [cytosol] + Cold adapted KDO(2)-lipid (A) [cytosol] => ADP [cytosol] + H+ [cytosol] + Phosphate [cytosol] + Cold adapted KDO(2)-lipid (A) [periplasm]
   Genes: WP_046758299.1

15. Cold lipid A transport via ABC system (periplasm to extracellular) (CLIPAabctex)
   ATP [cytosol] + H2O [cytosol] + Cold adapted KDO(2)-lipid (A) [periplasm] => ADP [cytosol] + H+ [cytosol] + Phosphate [cytosol] + Cold adapted KDO(2)-lipid (A) [extracellular space]